A KEGG organism pathway
Organism: Pristimantibacillus lignocellulolyticus (Prokaryotes > Bacteria > Bacilli > Pristimantibacillus)
Derived from the reference map by orthology, which does not show that the pathway is active here.

Interactions and regulation (reference wiring, genes placed by orthology)
* Orthophosphate is linked to NAG76_22195 [phoR] (relation type not given).
* NAG76_22195 [phoR] activates NAG76_00210 [phoB1]/NAG76_04810 [phoB1]/NAG76_22190 [phoB1] by phosphorylation.
* NAG76_00210 [phoB1]/NAG76_04810 [phoB1]/NAG76_22190 [phoB1] induces expression of NAG76_00615 [ALP].
* D-Glucose 6-phosphate is linked to NAG76_00025 [uhpC] (relation type not given).
* NAG76_07600 [degS] activates NAG76_07605 [degU] by phosphorylation.
* Potassium cation activates NAG76_16015 [kdpD].
* Bacitracin/Ramoplanin A2/Vancomycin is linked to NAG76_00260 [liaS]/NAG76_12525 [liaS] (relation type not given).
* NAG76_00260 [liaS]/NAG76_12525 [liaS] activates NAG76_00255 [liaR]/NAG76_12530 [liaR] by phosphorylation.
* NAG76_00255 [liaR]/NAG76_12530 [liaR] induces expression of NAG76_00260 [liaS]/NAG76_12525 [liaS] and NAG76_00255 [liaR]/NAG76_12530 [liaR].
* NAG76_02915 [desK] activates NAG76_02910 [desR] by phosphorylation.
* NAG76_02910 [desR] induces expression of NAG76_02920 [FAD6].
* Oxygen is linked to NAG76_20395 [resE] (relation type not given).
* NAG76_20395 [resE] activates NAG76_20400 [resD] by phosphorylation.
* NAG76_20400 [resD] induces expression of NAG76_00755 [COX15]/NAG76_17370 [COX15].
* walK activates yycF by phosphorylation.
* Oxygen is linked to NAG76_00630 [nreB] (relation type not given).
* NAG76_00630 [nreB] activates NAG76_00635 [nreC] by phosphorylation.
* NAG76_00635 [nreC] induces expression of NAG76_00640 [nreA], NAG76_00630 [nreB] and NAG76_00635 [nreC].
* Bacitracin is linked to NAG76_06115 [bceS] (relation type not given).
* NAG76_06115 [bceS] activates NAG76_06110 [bceR] by phosphorylation.
* NAG76_06110 [bceR] induces expression of NAG76_06120 [bceA] and NAG76_06125 [bceB].
* The complex of NAG76_01600 [cheA]/NAG76_01775 [cheA]/NAG76_16540 [cheA] + NAG76_00845 [mcp] group (NAG76_00845 [mcp], NAG76_01255 [mcp], NAG76_01610 [mcp], NAG76_01890 [mcp], NAG76_02600 [mcp], NAG76_02670 [mcp], NAG76_02930 [mcp], NAG76_05010 [mcp], NAG76_05595 [mcp], NAG76_09055 [mcp], NAG76_10395 [mcp], NAG76_11515 [mcp], NAG76_13665 [mcp], NAG76_14050 [mcp], NAG76_14055 [mcp], NAG76_21975 [mcp]) + NAG76_01605 [cheW]/NAG76_05215 [cheW]/NAG76_16545 [cheW] activates NAG76_14355 [cheY]/NAG76_16490 [cheY] and cheB/NAG76_16535 [cheB] by phosphorylation.
* cheB/NAG76_16535 [cheB] inhibits NAG76_00845 [mcp] group by demethylation.
* NAG76_01615 [cheR]/NAG76_01770 [cheR]/NAG76_20230 [cheR] activates NAG76_00845 [mcp] group by methylation.
* NAG76_06095 [arlS]/NAG76_19210 [arlS] activates NAG76_06090 [arlR]/NAG76_19215 [arlR] by phosphorylation.
* NAG76_06145 [kinB] activates NAG76_04625 [spo0F] by phosphorylation.
* NAG76_13095 [kinA] activates NAG76_04625 [spo0F] by phosphorylation.
* NAG76_03385 [agrC] activates NAG76_03380 [agrA] by phosphorylation.
* NAG76_00055 [yesM] group (NAG76_00055 [yesM], NAG76_00485 [yesM], NAG76_01190 [yesM], NAG76_01860 [yesM], NAG76_01955 [yesM], NAG76_01990 [yesM], NAG76_02575 [yesM], NAG76_05365 [yesM], NAG76_06370 [yesM], NAG76_07880 [yesM], NAG76_08485 [yesM], NAG76_09085 [yesM], NAG76_10030 [yesM], NAG76_10235 [yesM], NAG76_10635 [yesM], NAG76_10935 [yesM], NAG76_11045 [yesM], NAG76_11175 [yesM], NAG76_11230 [yesM], NAG76_11485 [yesM], NAG76_12445 [yesM], NAG76_13820 [yesM], NAG76_14340 [yesM], NAG76_14890 [yesM], NAG76_14920 [yesM], NAG76_15950 [yesM], NAG76_19915 [yesM], NAG76_20825 [yesM]) activates NAG76_00050 [yesN] group (NAG76_00050 [yesN], NAG76_00490 [yesN], NAG76_01485 [yesN], NAG76_01950 [yesN], NAG76_01985 [yesN], NAG76_02580 [yesN], NAG76_03115 [yesN], NAG76_03290 [yesN], NAG76_03705 [yesN], NAG76_03760 [yesN], NAG76_04080 [yesN], NAG76_04980 [yesN], NAG76_05920 [yesN], NAG76_06000 [yesN], NAG76_06365 [yesN], NAG76_08480 [yesN], NAG76_09080 [yesN], NAG76_09140 [yesN], NAG76_09410 [yesN], NAG76_09420 [yesN], NAG76_10240 [yesN], NAG76_10475 [yesN], NAG76_10630 [yesN], NAG76_10940 [yesN], NAG76_11040 [yesN], NAG76_11170 [yesN], NAG76_11235 [yesN], NAG76_11490 [yesN], NAG76_13825 [yesN], NAG76_14500 [yesN], NAG76_14910 [yesN], NAG76_15955 [yesN], NAG76_19910 [yesN], NAG76_19985 [yesN], NAG76_20820 [yesN]) by phosphorylation.
* flgM inhibits NAG76_16565 [fliA].

Genes
* NAG76_22195: cell wall metabolism sensor histidine kinase WalK [K07636; EC 2.7.13.3]
* NAG76_00210: response regulator transcription factor [K07658]
* NAG76_04810: response regulator transcription factor [K07658]
* NAG76_22190: response regulator transcription factor [K07658]
* NAG76_00615: alkaline phosphatase [K01077; EC 3.1.3.1]
* NAG76_22165: PstS family phosphate ABC transporter substrate-binding protein [K02040]
* NAG76_07680: flagellin FliC [K02406]
* NAG76_07685: flagellin FliC [K02406]
* NAG76_20760: flagellin FliC [K02406]
* NAG76_16565: FliA/WhiG family RNA polymerase sigma factor [K02405]
* motA (NAG76_07295): flagellar motor stator protein MotA [K02556]
* NAG76_16015: histidine kinase [K07646; EC 2.7.13.3]
* kdpA (NAG76_16000): potassium-transporting ATPase subunit KdpA [K01546]
* kdpB (NAG76_16005): potassium-transporting ATPase subunit KdpB [K01547; EC 7.2.2.6]
* kdpC (NAG76_16010): potassium-transporting ATPase subunit KdpC [K01548]
* NAG76_20395: cell wall metabolism sensor histidine kinase WalK [K07651; EC 2.7.13.3]
* NAG76_20400: response regulator transcription factor [K07775]
* NAG76_00755: COX15/CtaA family protein [K02259; EC 1.17.99.9]
* NAG76_17370: heme A synthase [K02259; EC 1.17.99.9]
* walK (NAG76_06545): cell wall metabolism sensor histidine kinase WalK [K07652; EC 2.7.13.3]
* yycF (NAG76_06550): response regulator YycF [K07668]
* NAG76_00240: response regulator transcription factor [K07669]
* dnaA (NAG76_06810): chromosomal replication initiator protein DnaA [K02313]
* NAG76_06115: sensor histidine kinase [K11629; EC 2.7.13.3]
* NAG76_06110: response regulator transcription factor [K11630]
* NAG76_06120: ABC transporter ATP-binding protein [K11631]
* NAG76_06125: ABC transporter permease [K11632]
* NAG76_08930: M15 family metallopeptidase [K08641; EC 3.4.13.22]
* NAG76_01390: M15 family metallopeptidase [K07260; EC 3.4.17.14]
* NAG76_04825: M15 family metallopeptidase [K07260; EC 3.4.17.14]
* NAG76_05415: D-alanyl-D-alanine carboxypeptidase family protein [K07260; EC 3.4.17.14]
* NAG76_17645: D-alanyl-D-alanine carboxypeptidase family protein [K07260; EC 3.4.17.14]
* NAG76_01525: VanW family protein [K18346]
* NAG76_22720: D-alanine--D-alanine ligase [K18856; EC 6.3.2.35]
* NAG76_06095: HAMP domain-containing histidine kinase [K18940; EC 2.7.13.3]
* NAG76_19210: HAMP domain-containing histidine kinase [K18940; EC 2.7.13.3]
* NAG76_06090: response regulator transcription factor [K18941]
* NAG76_19215: response regulator transcription factor [K18941]
* NAG76_13095: PAS domain S-box protein [K02491; EC 2.7.13.3]
* NAG76_06145: ATP-binding protein [K07697; EC 2.7.13.3]
* NAG76_01045: kinase-associated lipoprotein B [K06347]
* NAG76_04625: response regulator [K02490]
* spo0A (NAG76_20870): sporulation transcription factor Spo0A [K07699]
* NAG76_10025: NAD-dependent malic enzyme [K00027; EC 1.1.1.38]
* NAG76_03395: accessory gene regulator B family protein [K07813]
* NAG76_03385: GHKL domain-containing protein [K07706; EC 2.7.13.3]
* NAG76_03380: LytTR family DNA-binding domain-containing protein [K07707]
* NAG76_00025: MFS transporter [K07783]
* csrA (NAG76_07655): carbon storage regulator CsrA [K03563]
* NAG76_10650: response regulator transcription factor [K07691]
* NAG76_07600: sensor histidine kinase [K07777; EC 2.7.13.3]
* NAG76_07605: response regulator transcription factor [K07692]
* NAG76_02915: sensor histidine kinase [K07778; EC 2.7.13.3]
* NAG76_02910: response regulator transcription factor [K07693]
* NAG76_02920: fatty acid desaturase [K10255; EC 1.14.19.23, 1.14.19.45]
* NAG76_00260: histidine kinase [K11617; EC 2.7.13.3]
* NAG76_12525: sensor histidine kinase [K11617; EC 2.7.13.3]
* NAG76_00255: response regulator transcription factor [K11618]
* NAG76_12530: response regulator transcription factor [K11618]
* liaF (NAG76_00265): cell wall-active antibiotics response protein LiaF [K11622]
* NAG76_00630: histidine kinase [K07683; EC 2.7.13.3]
* NAG76_00635: response regulator transcription factor [K07696]
* NAG76_00640: GAF domain-containing protein [K10851]
* NAG76_12850: multidrug transporter [K02651]
* tadA (NAG76_11730): Flp pilus assembly complex ATPase component TadA [K02283; EC 7.4.2.8]
* NAG76_12835: CpaF family protein [K02283; EC 7.4.2.8]
* NAG76_12840: type II secretion system F family protein [K12510]
* NAG76_12845: type II secretion system F family protein [K12511]
* glnA (NAG76_00220): type I glutamate--ammonia ligase [K01915; EC 6.3.1.2]
* glnA (NAG76_19395): type I glutamate--ammonia ligase [K01915; EC 6.3.1.2]
* NAG76_18040: thiolase family protein [K00626; EC 2.3.1.9]
* NAG76_01615: protein-glutamate O-methyltransferase CheR [K00575; EC 2.1.1.80]
* NAG76_01770: protein-glutamate O-methyltransferase CheR [K00575; EC 2.1.1.80]
* NAG76_20230: protein-glutamate O-methyltransferase CheR [K00575; EC 2.1.1.80]
* NAG76_00845: methyl-accepting chemotaxis protein [K03406]
* NAG76_01255: methyl-accepting chemotaxis protein [K03406]
* NAG76_01610: methyl-accepting chemotaxis protein [K03406]
* NAG76_01890: methyl-accepting chemotaxis protein [K03406]
* NAG76_02600: methyl-accepting chemotaxis protein [K03406]
* NAG76_02670: methyl-accepting chemotaxis protein [K03406]
* NAG76_02930: methyl-accepting chemotaxis protein [K03406]
* NAG76_05010: methyl-accepting chemotaxis protein [K03406]
* NAG76_05595: methyl-accepting chemotaxis protein [K03406]
* NAG76_09055: methyl-accepting chemotaxis protein [K03406]
* NAG76_10395: methyl-accepting chemotaxis protein [K03406]
* NAG76_11515: methyl-accepting chemotaxis protein [K03406]
* NAG76_13665: methyl-accepting chemotaxis protein [K03406]
* NAG76_14050: methyl-accepting chemotaxis protein [K03406]
* NAG76_14055: methyl-accepting chemotaxis protein [K03406]
* NAG76_21975: methyl-accepting chemotaxis protein [K03406]
* NAG76_01605: chemotaxis protein CheW [K03408]
* NAG76_05215: chemotaxis protein CheW [K03408]
* NAG76_16545: chemotaxis protein CheW [K03408]
* NAG76_01600: chemotaxis protein CheA [K03407; EC 2.7.13.3]
* NAG76_01775: ATP-binding protein [K03407; EC 2.7.13.3]
* NAG76_16540: chemotaxis protein CheA [K03407; EC 2.7.13.3]
* NAG76_14355: response regulator [K03413]
* NAG76_16490: response regulator [K03413]
* cheB (NAG76_01620): chemotaxis-specific protein-glutamate methyltransferase CheB [K03412; EC 3.1.1.61, 3.5.1.44]
* NAG76_16535: chemotaxis response regulator protein-glutamate methylesterase [K03412; EC 3.1.1.61, 3.5.1.44]
* NAG76_05200: response regulator [K13815]
* NAG76_10980: Crp/Fnr family transcriptional regulator [K10914]
* NAG76_22100: Crp/Fnr family transcriptional regulator [K10914]
* glsA (NAG76_00060): glutaminase A [K01425; EC 3.5.1.2]
* NAG76_05820: alanine:cation symporter family protein [K11626]
* NAG76_00055: sensor histidine kinase [K07718; EC 2.7.13.3]
* NAG76_00485: sensor histidine kinase [K07718; EC 2.7.13.3]
* NAG76_01190: sensor histidine kinase [K07718; EC 2.7.13.3]
* NAG76_01860: histidine kinase [K07718; EC 2.7.13.3]
* NAG76_01955: histidine kinase [K07718; EC 2.7.13.3]
* NAG76_01990: histidine kinase [K07718; EC 2.7.13.3]
* NAG76_02575: histidine kinase [K07718; EC 2.7.13.3]
* NAG76_05365: sensor histidine kinase [K07718; EC 2.7.13.3]
* NAG76_06370: histidine kinase [K07718; EC 2.7.13.3]
* NAG76_07880: sensor histidine kinase [K07718; EC 2.7.13.3]
* NAG76_08485: sensor histidine kinase [K07718; EC 2.7.13.3]
* NAG76_09085: sensor histidine kinase [K07718; EC 2.7.13.3]
* NAG76_10030: histidine kinase [K07718; EC 2.7.13.3]
* NAG76_10235: sensor histidine kinase [K07718; EC 2.7.13.3]
* NAG76_10635: sensor histidine kinase [K07718; EC 2.7.13.3]
* NAG76_10935: sensor histidine kinase [K07718; EC 2.7.13.3]
* NAG76_11045: sensor histidine kinase [K07718; EC 2.7.13.3]
* NAG76_11175: sensor histidine kinase [K07718; EC 2.7.13.3]
* NAG76_11230: sensor histidine kinase [K07718; EC 2.7.13.3]
* NAG76_11485: sensor histidine kinase [K07718; EC 2.7.13.3]
* NAG76_12445: histidine kinase [K07718; EC 2.7.13.3]
* NAG76_13820: sensor histidine kinase [K07718; EC 2.7.13.3]
* NAG76_14340: histidine kinase [K07718; EC 2.7.13.3]
* NAG76_14890: histidine kinase [K07718; EC 2.7.13.3]
* NAG76_14920: histidine kinase [K07718; EC 2.7.13.3]
* NAG76_15950: sensor histidine kinase [K07718; EC 2.7.13.3]
* NAG76_19915: sensor histidine kinase [K07718; EC 2.7.13.3]
* NAG76_20825: histidine kinase [K07718; EC 2.7.13.3]
* NAG76_00050: response regulator [K07720]
* NAG76_00490: response regulator [K07720]
* NAG76_01485: response regulator [K07720]
* NAG76_01950: response regulator [K07720]
* NAG76_01985: response regulator [K07720]
* NAG76_02580: response regulator [K07720]
* NAG76_03115: response regulator [K07720]
* NAG76_03290: response regulator [K07720]
* NAG76_03705: response regulator [K07720]
* NAG76_03760: response regulator [K07720]
* NAG76_04080: response regulator [K07720]
* NAG76_04980: response regulator [K07720]
* NAG76_05920: response regulator [K07720]
* NAG76_06000: response regulator [K07720]
* NAG76_06365: response regulator [K07720]
* NAG76_08480: helix-turn-helix domain-containing protein [K07720]
* NAG76_09080: response regulator [K07720]
* NAG76_09140: response regulator [K07720]
* NAG76_09410: response regulator [K07720]
* NAG76_09420: response regulator [K07720]
* NAG76_10240: response regulator [K07720]
* NAG76_10475: response regulator [K07720]
* NAG76_10630: response regulator [K07720]
* NAG76_10940: response regulator [K07720]
* NAG76_11040: helix-turn-helix domain-containing protein [K07720]
* NAG76_11170: response regulator [K07720]
* NAG76_11235: response regulator [K07720]
* NAG76_11490: response regulator [K07720]
* NAG76_13825: response regulator [K07720]
* NAG76_14500: response regulator [K07720]
* NAG76_14910: response regulator [K07720]
* NAG76_15955: response regulator [K07720]
* NAG76_19910: response regulator [K07720]
* NAG76_19985: response regulator transcription factor [K07720]
* NAG76_20820: response regulator [K07720]
* NAG76_18735: cytochrome ubiquinol oxidase subunit I [K00425; EC 7.1.1.7]
* NAG76_22865: cytochrome ubiquinol oxidase subunit I [K00425; EC 7.1.1.7]
* NAG76_18740: cytochrome d ubiquinol oxidase subunit II [K00426; EC 7.1.1.7]
* cydB (NAG76_22860): cytochrome d ubiquinol oxidase subunit II [K00426; EC 7.1.1.7]
* NAG76_19180: low molecular weight phosphotyrosine protein phosphatase [K25307; EC 3.1.3.48]
* wecB (NAG76_07420): UDP-N-acetylglucosamine 2-epimerase (non-hydrolyzing) [K01791; EC 5.1.3.14]
* NAG76_19585: nucleotide sugar dehydrogenase [K02472; EC 1.1.1.336]
* NAG76_01480: glycoside hydrolase family 5 protein [K01179; EC 3.2.1.4]
* NAG76_05245: glycoside hydrolase family 9 protein [K01179; EC 3.2.1.4]
* flgM (NAG76_07630): flagellar biosynthesis anti-sigma factor FlgM [K02398]

This pathway is Two-component system - Pristimantibacillus lignocellulolyticus.
KEGG pathway plig02020
Class: Environmental Information Processing > Signal transduction

Two-component signal transduction systems enable bacteria to sense, respond, and adapt to changes in their environment or in their intracellular state. Each two-component system consists of a sensor protein-histidine kinase (HK) and a response regulator (RR). In the prototypical two-component pathway, the sensor HK phosphorylates its own conserved His residue in response to a signal(s) in the environment. Subsequently, the phosphoryl group of HK is transferred onto a specific Asp residue on the RR. The activated RR can then effect changes in cellular physiology, often by regulating gene expression. Two-component pathways thus often enable cells to sense and respond to stimuli by inducing changes in transcription.
